MapMan bin: RNA homeostasis > plastidial mRNA homeostasis > mRNA chaperone *(RLSB/BSF)
Species: Solanum tuberosum
Database: MapMan bin assignment (Mercator4 v7, UniTato)
Identifier: 16.4.10
Parent bin: RNA homeostasis > plastidial mRNA homeostasis

Genes assigned to this bin (1):
- Soltu.DM.04G027940
